MapMan bin: Carbohydrate metabolism > starch metabolism
Species: Daucus carota
Database: MapMan bin assignment (PLAZA 5.0)
Identifier: 3.2
Parent bin: Carbohydrate metabolism
Child terms with annotated genes: Carbohydrate metabolism > starch metabolism > granule initiation (3); Carbohydrate metabolism > starch metabolism > biosynthesis (20); Carbohydrate metabolism > starch metabolism > degradation (31)

Carbohydrate metabolism > starch metabolism > granule initiation (3):
- DCAR_001538
- DCAR_031056
- DCAR_014515

Carbohydrate metabolism > starch metabolism > biosynthesis (20):
DCAR_002753 DCAR_005562 DCAR_008154 DCAR_008624 DCAR_009140 DCAR_009571 DCAR_009968 DCAR_010597 DCAR_010755 DCAR_013816 DCAR_013916 DCAR_016718 DCAR_016951 DCAR_021075 DCAR_022985 DCAR_027732 DCAR_027953 DCAR_028975 DCAR_030612 DCAR_031790

Carbohydrate metabolism > starch metabolism > degradation (31):
DCAR_008311, DCAR_031129, DCAR_019069, DCAR_017185, DCAR_025191, DCAR_009031, DCAR_023865, DCAR_013530, DCAR_007067, DCAR_030028, DCAR_027388, DCAR_022607, DCAR_007400, DCAR_016768, DCAR_025908, DCAR_015046, DCAR_029738, DCAR_027478, DCAR_024593, DCAR_007066, DCAR_024303, DCAR_014589, DCAR_024613, DCAR_025414, DCAR_008460,
DCAR_016745, DCAR_005594, DCAR_025428, DCAR_021196, DCAR_004047, DCAR_010077
